Fatty acid biosynthesis in Apaloderma vittatum

Class: Lipid metabolism. Proteins placed by automatic annotation (unreviewed entries).

Member: [acyl-carrier-protein] S-malonyltransferase (EC 2.3.1.39). Genes: N311_03690 (A0A091NDT1), N311_10566 (A0A091NJC3)
  holo-[ACP] + malonyl-CoA = malonyl-[ACP] + CoA [RHEA:41792]
Member: very-long-chain (3R)-3-hydroxyacyl-CoA dehydratase (EC 4.2.1.134). Genes: N311_10380 (A0A091N8Q4), N311_12227 (A0A091NIZ9)
  a very-long-chain (3R)-3-hydroxyacyl-CoA = a very-long-chain (2E)-enoyl-CoA + H2O [RHEA:45812]
  (3R)-hydroxyhexadecanoyl-CoA = (2E)-hexadecenoyl-CoA + H2O [RHEA:39159]
